Organism: Citrus clementina
Source: MapMan bin assignment (PLAZA 5.0)

Genes assigned to this bin (2):
- LOC18048417 (E3 ubiquitin-protein ligase SP1)
- LOC18048418 (E3 ubiquitin-protein ligase SP1)

MapMan bin: Protein homeostasis > ubiquitin-proteasome system > membrane-associated protein degradation > chloroplast-associated protein degradation (CHLORAD) > E3 ubiquitin protein ligase (SP1)
Identifier: 19.2.4.3.1
Parent bin: Protein homeostasis > ubiquitin-proteasome system > membrane-associated protein degradation > chloroplast-associated protein degradation (CHLORAD)
